# Vancomycin resistance - Dyadobacter fermentans
KEGG pathway dfe01502
Organism: Dyadobacter fermentans (Prokaryotes > Bacteria > Bacteroidota > Dyadobacter)
The steps and any description are KEGG's general ones. This genome's genes are matched to them by orthology.
Class: Human Diseases > Drug resistance: antimicrobial

Genes:
* Dfer_2827: peptidase M15D vanX D-ala-D-ala dipeptidase [K08641; EC 3.4.13.22]
* Dfer_4937: D-alanine--D-alanine ligase [K01921; EC 6.3.2.4]
* Dfer_4988: alanine racemase [K01798; EC 5.1.1.1, 6.3.2.10]
* Dfer_4530: UDP-N-acetylmuramoylalanyl-D-glutamyl-2,6-diamin opimelate/D-alanyl-D-alanylligase [K01929; EC 6.3.2.10]
* Dfer_3519: phospho-N-acetylmuramoyl-pentapeptide-transferas e [K01000; EC 2.7.8.13]
* Dfer_3488: UDP-N-acetylglucosamine--N-acetylmuramyl-(pentapeptide) pyrophosphoryl-undecaprenol N-acetylglucosamine transferase [K02563; EC 2.4.1.227]
